L-threonine biosynthesis in Microbulbifer marinus

Class: Amino-acid biosynthesis. Proteins placed by automatic annotation (unreviewed entries).

Sub-pathway: L-threonine from L-aspartate
Step 1 of 5: aspartate kinase (EC 2.7.2.4). Genes: SAMN05216562_3365 (A0A1H4BNA3)
  L-aspartate + ATP = 4-phospho-L-aspartate + ADP [RHEA:23776]
Step 2 of 5: aspartate-semialdehyde dehydrogenase (EC 1.2.1.11). Genes: asd (SAMN05216562_1117, A0A1H3WTB7)
  L-aspartate 4-semialdehyde + phosphate + NADP(+) = 4-phospho-L-aspartate + NADPH + H(+) [RHEA:24284]
Step 3 of 5: homoserine dehydrogenase (EC 1.1.1.3). Genes: SAMN05216562_0978 (A0A1H3WPJ0)
  L-homoserine + NAD(+) = L-aspartate 4-semialdehyde + NADH + H(+) [RHEA:15757]
Step 5 of 5: threonine synthase (EC 4.2.3.1). Genes: SAMN05216562_0977 (A0A1H3WPY8)
  O-phospho-L-homoserine + H2O = L-threonine + phosphate [RHEA:10840]
